# Ascorbate and aldarate metabolism - Anarhichas minor (spotted wolffish)
KEGG pathway amir00053
Organism: Anarhichas minor (spotted wolffish) (Eukaryotes > Animals > Fishes > other Teleostei)
Projected from a reference pathway through KEGG orthologs, so not all of it need apply to this organism.
Only part of this genome's gene assignments is listed here.
Class: Metabolism > Carbohydrate metabolism

Ascorbate biosynthesis, animals, glucose-1P => ascorbate (module M00129, partly present):
1. D-Glucose 1-phosphate => UDP-glucose. Reaction R00289.
2. UDP-glucose => UDP-glucuronate. UDP-glucose + H2O + 2 NAD+ <=> UDP-glucuronate + 2 NADH + 2 H+ (R00286, EC 1.1.1.22). Catalysed by UDPglucose 6-dehydrogenase: ugdh (142949381).
3. UDP-glucuronate <=> beta-D-Glucuronoside. Reaction R01383.
4. beta-D-Glucuronoside => D-Glucuronate. H2O + beta-D-Glucuronoside <=> D-Glucuronate + Alcohol (R01478, EC 3.2.1.31). Catalysed by beta-glucuronidase: gusb (142960278); klotho: kl (142960577).
5. D-Glucuronate <=> L-Gulonate. L-Gulonate + NADP+ <=> D-Glucuronate + NADPH + H+ (R01481, EC 1.1.1.2). Catalysed by alcohol dehydrogenase (NADP+): akr1a1a (142957189), akr1a1b (142967866).
6. L-Gulonate <=> L-Gulono-1,4-lactone. L-Gulono-1,4-lactone + H2O <=> L-Gulonate (R02933, EC 3.1.1.17). Catalysed by gluconolactonase: rgn (142952901).
7. L-Gulono-1,4-lactone => Ascorbate. Reaction R03184 then R00647 or R10053.

Further reactions:
  D-Glucuronate <=> D-Glucuronate 1-phosphate. ATP + D-Glucuronate <=> ADP + D-Glucuronate 1-phosphate (R01476, EC 2.7.1.43). Catalysed by glucuronokinase: gkup (142938678).
  D-Glucuronolactone <=> D-Glucarate. D-Glucuronolactone + NAD+ + 2 H2O <=> D-Glucarate + NADH + H+ (R02957, EC 1.2.1.3). Catalysed by aldehyde dehydrogenase family 9 member A1: aldh9a1b (142955907), aldh9a1a.1 (142967872).
